O-Antigen repeat unit biosynthesis - Vagococcus zengguangii
KEGG pathway vao00542
Organism: Vagococcus zengguangii (Prokaryotes > Bacteria > Bacilli > Vagococcus)
Projected from a reference pathway through KEGG orthologs, so not all of it need apply to this organism.
Only part of this genome's gene assignments is listed here.
Class: Metabolism > Glycan biosynthesis and metabolism

Genes
* FA707_08760: undecaprenyl/decaprenyl-phosphate alpha-N-acetylglucosaminyl 1-phosphate transferase [K02851; EC 2.7.8.33, 2.7.8.35]
